# Terpenoid backbone biosynthesis - Cottoperca gobio
KEGG pathway cgob00900
Organism: Cottoperca gobio (Eukaryotes > Animals > Fishes > other Teleostei)
The steps and any description are KEGG's general ones. This genome's genes are matched to them by orthology.
Class: Metabolism > Metabolism of terpenoids and polyketides

Terpenoids, also known as isoprenoids, are a large class of natural products consisting of isoprene (C5) units. There are two biosynthetic pathways, the mevalonate pathway and the non-mevalonate pathway or the MEP/DOXP pathway, for the terpenoid building blocks: isopentenyl diphosphate (IPP) and dimethylallyl diphosphate (DMAPP). The action of prenyltransferases then generates higher-order building blocks: geranyl diphosphate (GPP), farsenyl diphosphate (FPP), and geranylgeranyl diphosphate (GGPP), which are the precursors of monoterpenoids (C10), sesquiterpenoids (C15), and diterpenoids (C20), respectively. Condensation of these building blocks gives rise to the precursors of sterols (C30) and carotenoids (C40). The MEP/DOXP pathway is absent in higher animals and fungi, but in green plants the MEP/DOXP and mevalonate pathways co-exist in separate cellular compartments. The MEP/DOXP pathway, operating in the plastids, is responsible for the formation of essential oil monoterpenes and linalyl acetate, some sesquiterpenes, diterpenes, and carotenoids and phytol. The mevalonate pathway, operating in the cytosol, gives rise to triterpenes, sterols, and most sesquiterpenes.

C10-C20 isoprenoid biosynthesis, non-plant eukaryotes (module M00367, complete in this genome):
(1) Dimethylallyl diphosphate + Isopentenyl diphosphate => Geranyl diphosphate. Dimethylallyl diphosphate + Isopentenyl diphosphate <=> Diphosphate + Geranyl diphosphate (R01658, EC 2.5.1.1). Catalysed by farnesyl diphosphate synthase: fdps (115021548); geranylgeranyl diphosphate synthase, type III: ggps1 (115020424).
(2) Geranyl diphosphate + Isopentenyl diphosphate => trans,trans-Farnesyl diphosphate. Geranyl diphosphate + Isopentenyl diphosphate <=> Diphosphate + trans,trans-Farnesyl diphosphate (R02003, EC 2.5.1.10). Catalysed by farnesyl diphosphate synthase: fdps; geranylgeranyl diphosphate synthase, type III: ggps1.
(3) trans,trans-Farnesyl diphosphate + Isopentenyl diphosphate => Geranylgeranyl diphosphate. trans,trans-Farnesyl diphosphate + Isopentenyl diphosphate <=> Diphosphate + Geranylgeranyl diphosphate (R02061, EC 2.5.1.29). Catalysed by geranylgeranyl diphosphate synthase, type III: ggps1.

C5 isoprenoid biosynthesis, mevalonate pathway (module M00095, partly present):
(1) Acetyl-CoA <=> Acetoacetyl-CoA. 2 Acetyl-CoA <=> CoA + Acetoacetyl-CoA (R00238, EC 2.3.1.9). Catalysed by acetyl-CoA C-acetyltransferase: acat2 (115003730), acat1 (115019462).
(2) Acetoacetyl-CoA + Acetyl-CoA => (S)-3-Hydroxy-3-methylglutaryl-CoA. (S)-3-Hydroxy-3-methylglutaryl-CoA + CoA <=> Acetyl-CoA + H2O + Acetoacetyl-CoA (R01978, EC 2.3.3.10). Catalysed by hydroxymethylglutaryl-CoA synthase: hmgcs1 (115016417).
(3) (S)-3-Hydroxy-3-methylglutaryl-CoA => (R)-Mevalonate. (R)-Mevalonate + CoA + 2 NADP+ <=> (S)-3-Hydroxy-3-methylglutaryl-CoA + 2 NADPH + 2 H+ (R02082, EC 1.1.1.34). Catalysed by hydroxymethylglutaryl-CoA reductase (NADPH): hmgcra (115013403), 115016396.
(4) (R)-Mevalonate => (R)-5-Phosphomevalonate. ATP + (R)-Mevalonate <=> ADP + (R)-5-Phosphomevalonate (R02245, EC 2.7.1.36). Catalysed by mevalonate kinase: mvk (115012964).
(5) (R)-5-Phosphomevalonate => (R)-5-Diphosphomevalonate. Reaction R03245. No gene is listed for this step.
(6) (R)-5-Diphosphomevalonate => Isopentenyl diphosphate. ATP + (R)-5-Diphosphomevalonate <=> ADP + Orthophosphate + Isopentenyl diphosphate + CO2 (R01121, EC 4.1.1.33). Catalysed by diphosphomevalonate decarboxylase: mvda (115028348).
(7) Isopentenyl diphosphate <=> Dimethylallyl diphosphate (R01123, EC 5.3.3.2). Catalysed by isopentenyl-diphosphate Delta-isomerase: idi1 (115025278).

Further reactions:
- trans,trans-Farnesyl diphosphate => ditrans,polycis-Polyprenyl diphosphate. trans,trans-Farnesyl diphosphate + n Isopentenyl diphosphate <=> ditrans,polycis-Polyprenyl diphosphate + n Diphosphate (R05556, EC 2.5.1.87). Catalysed by ditrans,polycis-polyprenyl diphosphate synthase: dhdds (115020889); dehydrodolichyl diphosphate syntase complex subunit NUS1: nus1 (115003480).
- trans,trans-Farnesyl diphosphate => all-trans-Decaprenyl diphosphate. trans,trans-Farnesyl diphosphate + 7 Isopentenyl diphosphate <=> all-trans-Decaprenyl diphosphate + 7 Diphosphate (R09249, EC 2.5.1.91). Catalysed by decaprenyl-diphosphate synthase subunit 1: pdss1 (115025446); decaprenyl-diphosphate synthase subunit 2: pdss2 (115027851).
- trans,trans-Farnesyl diphosphate => S-Farnesyl protein. trans,trans-Farnesyl diphosphate + Protein-cysteine <=> S-Farnesyl protein + Diphosphate (R09844, EC 2.5.1.58). Catalysed by protein farnesyltransferase subunit beta: fntb (115028758); protein farnesyltransferase/geranylgeranyltransferase type-1 subunit alpha: fnta (115014496).
- S-Farnesyl protein => Protein C-terminal S-farnesyl-L-cysteine. S-Farnesyl protein + H2O <=> Protein C-terminal S-farnesyl-L-cysteine + Peptide (R09845, EC 3.4.24.84). Catalysed by STE24 endopeptidase: zmpste24 (115027847); intramembrane prenyl-peptidase: 115018509, rce1a (115023581).
- Protein C-terminal S-farnesyl-L-cysteine => Protein C-terminal S-farnesyl-L-cysteine methyl ester. S-Adenosyl-L-methionine + Protein C-terminal S-farnesyl-L-cysteine <=> S-Adenosyl-L-homocysteine + Protein C-terminal S-farnesyl-L-cysteine methyl ester (R04496, EC 2.1.1.100). Catalysed by protein-S-isoprenylcysteine O-methyltransferase: icmt (115018211).
- Farnesylcysteine => 2-trans,6-trans-Farnesal. Farnesylcysteine + Oxygen + H2O <=> 2-trans,6-trans-Farnesal + L-Cysteine + Hydrogen peroxide (R09562, EC 1.8.3.5, 1.8.3.6). Catalysed by prenylcysteine oxidase / farnesylcysteine lyase: pcyox1 (115017104), pcyox1l (115019279).

Modules complete in this genome:
- C10-C20 isoprenoid biosynthesis, non-plant eukaryotes (M00367)
